4-amino-4-deoxy-beta-L-arabinose-lipid A biosynthesis in Mangrovibacter plantisponsor

Class: Lipopolysaccharide metabolism. Proteins placed by automatic annotation (unreviewed entries).

Other members. Genes: arnT (DES37_11739, A0A317PQZ7)
